Cell cycle organisation > DNA replication > initiation > GINS DNA replication fork maintenance complex > component PSF3
Musa acuminata, MapMan bin assignment (PLAZA 5.0)

Identifier: 13.2.2.5.3
Parent bin: Cell cycle organisation > DNA replication > initiation > GINS DNA replication fork maintenance complex

Genes assigned to this bin (1):
- Ma04_g16160
